One subsystem of EMBL GEMs Defluviitalea phaphyphila Alg1, a genome-scale metabolic model of Defluviitalea phaphyphila Alg1: 14 reactions and 16 genes.
The model file names no subsystems; reactions are grouped by the subsystem or pathway that their identifiers have in BiGG, VMH, KEGG or MetaCyc, so a group may be only a fragment of its pathway.

1. Alcohol dehydrogenase (ethanol, NADP), EC 1.1.1.1, 1.1.1.184, 1.1.1.2
   Ethanol + Nicotinamide adenine dinucleotide phosphate <=> Acetaldehyde + H+ + Nicotinamide adenine dinucleotide phosphate - reduced  (cytosol)
   Genes: WP_058485556.1

2. Enolase, EC 4.2.1.11
   D-Glycerate 2-phosphate <=> H2O + Phosphoenolpyruvate  (cytosol)
   Genes: WP_058486210.1

3. Pyruvate kinase, EC 2.7.1.40
   ADP + H+ + Phosphoenolpyruvate => ATP + Pyruvate  (cytosol)
   Genes: WP_058486717.1

4. Glucose 6 phosphate isomerase, EC 5.3.1.9
   Beta D glucose 6 phosphate <=> D-Fructose 6-phosphate  (cytosol)

5. Fructose 6-phosphate aldolase, EC 4.1.2
   D-Fructose 6-phosphate <=> Dihydroxyacetone + Glyceraldehyde 3-phosphate  (cytosol)

6. Fructose-bisphosphate aldolase, EC 4.1.2.13
   D-Fructose 1,6-bisphosphate <=> Dihydroxyacetone phosphate + Glyceraldehyde 3-phosphate  (cytosol)
   Genes: WP_058486644.1

7. Triose-phosphate isomerase, EC 5.3.1.1
   Dihydroxyacetone phosphate <=> Glyceraldehyde 3-phosphate  (cytosol)
   Genes: WP_058486212.1

8. Glyceraldehyde-3-phosphate dehydrogenase, EC 1.2.1.59
   Glyceraldehyde 3-phosphate + Nicotinamide adenine dinucleotide + Phosphate <=> 3-Phospho-D-glyceroyl phosphate + H+ + Nicotinamide adenine dinucleotide - reduced  (cytosol)
   Genes: WP_058486214.1

9. Phosphoglycerate kinase, EC 2.7.2.3
   3-Phospho-D-glycerate + ATP <=> 3-Phospho-D-glyceroyl phosphate + ADP  (cytosol)
   Genes: WP_058486213.1

10. Phosphofructokinase, EC 2.7.1.11
   ATP + D-Fructose 6-phosphate => ADP + D-Fructose 1,6-bisphosphate + H+  (cytosol)
   Genes: WP_058485303.1 or WP_058486718.1

11. Glucose-6-phosphate isomerase, EC 5.3.1.9
   D-Glucose 6-phosphate <=> D-Fructose 6-phosphate  (cytosol)
   Genes: WP_058485899.1

12. Phosphoglycerate mutase, EC 5.4.2.12
   D-Glycerate 2-phosphate <=> 3-Phospho-D-glycerate  (cytosol)
   Genes: WP_058485387.1 or WP_058485435.1 or WP_058486211.1 or WP_058486296.1

13. Glucose-6-phosphate phosphatase, EC 3.1.3.9
   D-Glucose 6-phosphate + H2O => D-Glucose + Phosphate  (cytosol)
   Genes: WP_058486383.1

14. Hexokinase (D-glucose:ATP), EC 2.7.1.2
   ATP + D-Glucose => ADP + D-Glucose 6-phosphate + H+  (cytosol)
   Genes: WP_058486726.1

Genes: WP_058485556.1, WP_058486210.1, WP_058486644.1, WP_058486383.1, WP_058486214.1, WP_058486726.1, WP_058485303.1, WP_058486718.1, WP_058485899.1, WP_058486213.1, WP_058485387.1, WP_058485435.1, WP_058486211.1, WP_058486296.1, WP_058486717.1, WP_058486212.1

Subsystem: Glycolysis / Gluconeogenesis